Pentose phosphate pathway - Nitrospira defluvii
KEGG pathway nde00030
Organism: Nitrospira defluvii (Prokaryotes > Bacteria > Nitrospirota > Nitrospira)
The steps and any description are KEGG's general ones. This genome's genes are matched to them by orthology.
Class: Metabolism > Carbohydrate metabolism

Pentose phosphate pathway (Pentose phosphate cycle) (module M00004, complete in this genome)
1. beta-D-Glucose 6-phosphate => D-Glucono-1,5-lactone 6-phosphate. beta-D-Glucose 6-phosphate + NADP+ <=> D-Glucono-1,5-lactone 6-phosphate + NADPH + H+ (R02736, EC 1.1.1.363, 1.1.1.49). Catalysed by glucose-6-phosphate 1-dehydrogenase: zwf1 (NIDE0468), zwf2 (NIDE2203). Alternatively: beta-D-Glucose 6-phosphate + NAD+ <=> D-Glucono-1,5-lactone 6-phosphate + NADH + H+ (R10907, EC 1.1.1.363). Catalysed by glucose-6-phosphate 1-dehydrogenase: zwf1, zwf2.
2. D-Glucono-1,5-lactone 6-phosphate => 6-Phospho-D-gluconate. D-Glucono-1,5-lactone 6-phosphate + H2O <=> 6-Phospho-D-gluconate (R02035, EC 3.1.1.31). Catalysed by 6-phosphogluconolactonase: pgl (NIDE0355).
3. 6-Phospho-D-gluconate => D-Ribulose 5-phosphate. 6-Phospho-D-gluconate + NADP+ <=> D-Ribulose 5-phosphate + CO2 + NADPH + H+ (R01528, EC 1.1.1.44). Catalysed by 6-phosphogluconate dehydrogenase: gnd (NIDE2204). Alternatively: 6-Phospho-D-gluconate + NAD+ <=> D-Ribulose 5-phosphate + CO2 + NADH + H+ (R10221, EC 1.1.1.343). Catalysed by 6-phosphogluconate dehydrogenase: gnd.
4. D-Ribulose 5-phosphate <=> D-Xylulose 5-phosphate (R01529, EC 5.1.3.1). Catalysed by ribulose-phosphate 3-epimerase: rpe (NIDE0397).
5. From the product of step 3: D-Ribulose 5-phosphate <=> D-Ribose 5-phosphate. D-Ribose 5-phosphate <=> D-Ribulose 5-phosphate (R01056, EC 5.3.1.6). Catalysed by ribose 5-phosphate isomerase A: rpiA (NIDE0353).
6. D-Ribose 5-phosphate + D-Xylulose 5-phosphate <=> Sedoheptulose 7-phosphate + D-Glyceraldehyde 3-phosphate. Sedoheptulose 7-phosphate + D-Glyceraldehyde 3-phosphate <=> D-Ribose 5-phosphate + D-Xylulose 5-phosphate (R01641, EC 2.2.1.1). Catalysed by transketolase: tktA (NIDE2536).
7. Sedoheptulose 7-phosphate + D-Glyceraldehyde 3-phosphate <=> D-Erythrose 4-phosphate + D-Fructose 6-phosphate (R08575, EC 2.2.1.2). Catalysed by transaldolase: talC (NIDE0493).
8. D-Erythrose 4-phosphate + D-Xylulose 5-phosphate <=> D-Fructose 6-phosphate + D-Glyceraldehyde 3-phosphate. D-Fructose 6-phosphate + D-Glyceraldehyde 3-phosphate <=> D-Erythrose 4-phosphate + D-Xylulose 5-phosphate (R01067, EC 2.2.1.1). Catalysed by transketolase: tktA.
9. D-Fructose 6-phosphate <=> alpha-D-Glucose 6-phosphate. alpha-D-Glucose 6-phosphate <=> D-Fructose 6-phosphate (R13199, EC 5.3.1.9). Catalysed by glucose-6-phosphate isomerase: NIDE0356.
10. alpha-D-Glucose 6-phosphate <=> beta-D-Glucose 6-phosphate (R02739, EC 5.3.1.9). Catalysed by glucose-6-phosphate isomerase: NIDE0356.

Further reactions
  D-Fructose 6-phosphate => D-Fructose 1,6-bisphosphate. ATP + D-Fructose 6-phosphate <=> ADP + D-Fructose 1,6-bisphosphate (R00756, EC 2.7.1.11). Catalysed by 6-phosphofructokinase 1: NIDE4287; ATP-dependent phosphofructokinase / diphosphate-dependent phosphofructokinase: pfkA (NIDE3182).
  D-Fructose 1,6-bisphosphate <=> D-Glyceraldehyde 3-phosphate. D-Fructose 1,6-bisphosphate <=> Glycerone phosphate + D-Glyceraldehyde 3-phosphate (R01068, EC 4.1.2.13). Catalysed by fructose 1,6-bisphosphate aldolase/phosphatase: fbpV (NIDE2031); fructose-bisphosphate aldolase, class I: fbaB (NIDE2980).
  D-Ribose 5-phosphate <=> 5-Phospho-alpha-D-ribose 1-diphosphate. ATP + D-Ribose 5-phosphate <=> AMP + 5-Phospho-alpha-D-ribose 1-diphosphate (R01049, EC 2.7.6.1). Catalysed by ribose-phosphate pyrophosphokinase: prsA (NIDE0781).
  D-Xylulose 5-phosphate => D-Glyceraldehyde 3-phosphate. D-Xylulose 5-phosphate + Orthophosphate <=> Acetyl phosphate + D-Glyceraldehyde 3-phosphate + H2O (R01621, EC 4.1.2.9). Catalysed by xylulose-5-phosphate/fructose-6-phosphate phosphoketolase: xfp (NIDE3515).
  D-Fructose 6-phosphate <=> D-Fructose 1,6-bisphosphate. Diphosphate + D-Fructose 6-phosphate <=> Orthophosphate + D-Fructose 1,6-bisphosphate (R00764, EC 2.7.1.90). Catalysed by ATP-dependent phosphofructokinase / diphosphate-dependent phosphofructokinase: pfkA.
  D-Fructose 1,6-bisphosphate => D-Fructose 6-phosphate. D-Fructose 1,6-bisphosphate + H2O <=> D-Fructose 6-phosphate + Orthophosphate (R00762, EC 3.1.3.11). Catalysed by fructose 1,6-bisphosphate aldolase/phosphatase: fbpV; fructose-1,6-bisphosphatase I: fbp (NIDE2981).
  alpha-D-Glucose 6-phosphate <=> beta-D-Fructose 6-phosphate (R02740, EC 5.3.1.9). Catalysed by glucose-6-phosphate isomerase: NIDE0356.
  D-Gluconic acid => 6-Phospho-D-gluconate. ATP + D-Gluconic acid <=> ADP + 6-Phospho-D-gluconate (R01737, EC 2.7.1.12). Catalysed by gluconokinase: gntK (NIDE3654).
  D-Glycerate => 2-Phospho-D-glycerate. D-Glycerate + ATP <=> 2-Phospho-D-glycerate + ADP (R08572, EC 2.7.1.165). Catalysed by glycerate 2-kinase: ttuD (NIDE0496).
  D-Ribose <=> D-Ribose 5-phosphate. ATP + D-Ribose <=> ADP + D-Ribose 5-phosphate (R01051, EC 2.7.1.15). Catalysed by ribokinase: rbsK (NIDE0315).
  alpha-D-Ribose 1-phosphate <=> D-Ribose 5-phosphate (R01057, EC 5.4.2.2, 5.4.2.7). Catalysed by phosphoglucomutase: pgm (NIDE2083); phosphopentomutase: deoB (NIDE1711); phosphomannomutase / phosphoglucomutase: manB_pgm (NIDE2983).
  2-Deoxy-D-ribose 1-phosphate <=> 2-Deoxy-D-ribose 5-phosphate (R02749, EC 5.4.2.7). Catalysed by phosphopentomutase: deoB.
  2-Deoxy-D-ribose 5-phosphate <=> D-Glyceraldehyde 3-phosphate. 2-Deoxy-D-ribose 5-phosphate <=> D-Glyceraldehyde 3-phosphate + Acetaldehyde (R01066, EC 4.1.2.4). Catalysed by deoxyribose-phosphate aldolase: deoC (NIDE1710).
  Deoxyribose <=> 2-Deoxy-D-ribose 5-phosphate. 2-Deoxy-D-ribose 5-phosphate + ADP <=> Deoxyribose + ATP (R02750, EC 2.7.1.15). Catalysed by ribokinase: rbsK.

Modules complete in this genome
  Pentose phosphate pathway (Pentose phosphate cycle) (M00004)
  PRPP biosynthesis, ribose-5P => PRPP (M00005)
  Pentose phosphate pathway, oxidative phase, glucose-6P => ribulose-5P (M00006)
  Pentose phosphate pathway, non-oxidative phase, fructose-6P => ribose-5P (M00007)
